Organism: Ascaris suum. Proteins placed by automatic annotation (unreviewed entries).

Sub-pathway: (R)-lactate from methylglyoxal
Step 1 of 2: lactoylglutathione lyase (EC 4.4.1.5). Genes: F1LGC3
  (R)-S-lactoylglutathione = methylglyoxal + glutathione [RHEA:19069]

Pathway: methylglyoxal degradation (secondary metabolite metabolism) in Ascaris suum.
